A KEGG organism pathway
Organism: Propioniciclava soli (Prokaryotes > Bacteria > Actinomycetota > Propioniciclava)
Projected from a reference pathway through KEGG orthologs, so not all of it need apply to this organism.
Only part of this genome's gene assignments is listed here.

## Reactions
* Acetyl-CoA => Malonyl-CoA. ATP + Acetyl-CoA + HCO3- <=> ADP + Orthophosphate + Malonyl-CoA (R00742, EC 6.4.1.2). Catalysed by acetyl-CoA/propionyl-CoA/long-chain acyl-CoA carboxylase, biotin carboxylase, biotin carboxyl carrier protein: PCC79_11725.
* Long-chain trans-2-enoyl-[acyl-carrier protein] => Long-chain acyl-[acyl-carrier protein]. Long-chain acyl-[acyl-carrier protein] + NAD+ <=> Long-chain trans-2-enoyl-[acyl-carrier protein] + NADH + H+ (R13261, EC 1.3.1.118). Catalysed by meromycolic acid enoyl-[acyl-carrier protein] reductase: fabI (PCC79_11795).
* Very-long-chain 3-oxoacyl-[acyl-carrier protein] => Very-long-chain (3R)-3-hydroxyacyl-[acyl-carrier protein]. Very-long-chain (3R)-3-hydroxyacyl-[acyl-carrier protein] + NADP+ <=> Very-long-chain 3-oxoacyl-[acyl-carrier protein] + NADPH + H+ (R13263, EC 1.1.1.-). Catalysed by meromycolic acid 3-oxoacyl-[acyl-carrier protein] reductase: fabG (PCC79_11800).
* Very-long-chain trans-2-enoyl-[acyl-carrier protein] => Very-long-chain acyl-[acyl-carrier protein]. Very-long-chain acyl-[acyl-carrier protein] + NAD+ <=> Very-long-chain trans-2-enoyl-[acyl-carrier protein] + NADH + H+ (R13265, EC 1.3.1.118). Catalysed by meromycolic acid enoyl-[acyl-carrier protein] reductase: fabI.
* Ultra-long-chain mono-unsaturated 3-oxo-fatty acyl-[acyl-carrier protein] => Ultra-long-chain mono-unsaturated (3R)-3-hydroxyacyl-[acyl-carrier protein]. Ultra-long-chain mono-unsaturated (3R)-3-hydroxyacyl-[acyl-carrier protein] + NADP+ <=> Ultra-long-chain mono-unsaturated 3-oxo-fatty acyl-[acyl-carrier protein] + NADPH + H+ (R13267, EC 1.1.1.-). Catalysed by meromycolic acid 3-oxoacyl-[acyl-carrier protein] reductase: fabG.
* Ultra-long-chain mono-unsaturated trans-2-enoyl-[acyl-carrier protein] => Ultra-long-chain mono-unsaturated acyl-[acyl-carrier protein]. Ultra-long-chain mono-unsaturated acyl-[acyl-carrier protein] + NAD+ <=> Ultra-long-chain mono-unsaturated trans-2-enoyl-[acyl-carrier protein] + NADH + H+ (R13269, EC 1.3.1.118). Catalysed by meromycolic acid enoyl-[acyl-carrier protein] reductase: fabI.
* Ultra-long-chain di-unsaturated 3-oxo-fatty acyl-[acyl-carrier protein] => Ultra-long-chain di-unsaturated (3R)-3-hydroxyacyl-[acyl-carrier protein]. Ultra-long-chain di-unsaturated (3R)-3-hydroxyacyl-[acyl-carrier protein] + NADP+ <=> Ultra-long-chain di-unsaturated 3-oxo-fatty acyl-[acyl-carrier protein] + NADPH + H+ (R13271, EC 1.1.1.-). Catalysed by meromycolic acid 3-oxoacyl-[acyl-carrier protein] reductase: fabG.
* Ultra-long-chain di-unsaturated trans-2-enoyl-[acyl-carrier protein] => Ultra-long-chain di-unsaturated acyl-[acyl-carrier protein]. Ultra-long-chain di-unsaturated acyl-[acyl-carrier protein] + NAD+ <=> Ultra-long-chain di-unsaturated trans-2-enoyl-[acyl-carrier protein] + NADH + H+ (R13273, EC 1.3.1.118). Catalysed by meromycolic acid enoyl-[acyl-carrier protein] reductase: fabI.
* Very-long-chain acyl-CoA => Very-long-chain alpha-carboxyacyl-CoA. ATP + Very-long-chain acyl-CoA + HCO3- <=> ADP + Orthophosphate + Very-long-chain alpha-carboxyacyl-CoA (R13256, EC 6.4.1.-). Catalysed by acetyl-CoA/propionyl-CoA/long-chain acyl-CoA carboxylase, biotin carboxylase, biotin carboxyl carrier protein: PCC79_11725.

This pathway is Mycolic acid biosynthesis - Propioniciclava soli.
KEGG pathway psoi00074
Class: Metabolism > Lipid metabolism

Mycolic acids are alpha-alkyl, beta-hydroxy long-chain fatty acids, which are essential components of the cell walls of mycobacteria and related bacteria such as Nocardia and Rhodococcus. The structures of mycolic acids are composed of a meromycolic chain and an alpha-branch. Functional groups and carbon chain lengths vary depending on the genus, species and strain levels of bacteria. Corynebacteria also synthesize mycolic acids, called corynomycolic acids, which are shorter and less modified than mycobacterial mycolic acids. In mycobacteria, the biosynthetic pathway starts with de novo synthesis and elongation of fatty acids by FAS I and FAS II, respectively. FAS II products undergo further elongation, desaturation and modification to produce meromycolic acids, while carboxylation of very-long-chain acyl-CoA further elongated by FAS I yields carboxyacyl-CoA (alpha-branch). Mycolic beta-ketoester formed by condensation of the activated meromycolic chain and the carboxylated acyl chain, upon reduction, leads to the mature mycolate, TMM (trehalose monomycolate). Mycolyltransferase (Ag85) then catalyzes the transfer of a mycolate from TMM to the cell wall arabinogalactan and to other TMMs to form mAGP and TDM (trehalose dimycolate), respectively.
